Organism: Clostridium scatologenes. Proteins placed by automatic annotation (unreviewed entries).

Sub-pathway: propanoate from L-threonine
Step 1 of 4: threonine ammonia-lyase (EC 4.3.1.19). Genes: CSCA_4626 (A0A0E3GSA9), CSCA_1209 (A0A0E3M841)
  L-threonine = 2-oxobutanoate + NH4(+) [RHEA:22108]

Pathway: L-threonine degradation via propanoate pathway (amino-acid degradation) in Clostridium scatologenes.
